Menaquinone biosynthesis in Luteipulveratus halotolerans

Class: Quinol/quinone metabolism. Proteins placed by automatic annotation (unreviewed entries).

Sub-pathway: menaquinol from 1,4-dihydroxy-2-naphthoate
Step 1 of 2: 1,4-dihydroxy-2-naphthoate polyprenyltransferase (EC 2.5.1.74). Genes: menA (VV01_02295, A0A0L6CED3)
  an all-trans-polyprenyl diphosphate + 1,4-dihydroxy-2-naphthoate + H(+) = a 2-demethylmenaquinol + CO2 + diphosphate [RHEA:26478]
Step 2 of 2: demethylmenaquinone methyltransferase (EC 2.1.1.163). Genes: menG (VV01_02565, A0A0L6CEN2)
  a 2-demethylmenaquinol + S-adenosyl-L-methionine = a menaquinol + S-adenosyl-L-homocysteine + H(+) [RHEA:42640]

Not placed at a step:
Member: o-succinylbenzoate synthase (EC 4.2.1.113). Genes: menC (VV01_02370, A0A0L6CEY7)
  (1R,6R)-6-hydroxy-2-succinyl-cyclohexa-2,4-diene-1-carboxylate = 2-succinylbenzoate + H2O [RHEA:10196]
Member: 2-succinyl-5-enolpyruvyl-6-hydroxy-3-cyclohexene-1-carboxylic-acid synthase (EC 2.2.1.9). Genes: menD (VV01_02545, A0A0L6CF07)
  isochorismate + 2-oxoglutarate + H(+) = 5-enolpyruvoyl-6-hydroxy-2-succinyl-cyclohex-3-ene-1-carboxylate + CO2 [RHEA:25593]
Member: 1,4-dihydroxy-2-naphthoyl-CoA synthase (EC 4.1.3.36). Genes: menB (VV01_02345, A0A0L6CEY3)
  2-succinylbenzoyl-CoA + H(+) = 1,4-dihydroxy-2-naphthoyl-CoA + H2O [RHEA:26562]
